Path2Models BMID000000141105: Lipoic acid metabolism
Organism: Trichophyton verrucosum (strain HKI 0517)
6 reactions and 3 genes.
The model assigns no subsystems; reactions are grouped by the KEGG pathway of their KEGG reaction, so a group may be only a fragment of its pathway. Arrows are two-way because the pipeline did not curate directions.

- AMP + a [lipoyl-carrier protein] N6-lipoyl-L-lysine <=> lipoyl-AMP(1-) + apoprotein in the intracellular. R07771 (EC 2.7.7.63), encoded by TRV_01243.
- H(+) + lipoate + ATP <=> diphosphate(3-) + lipoyl-AMP(1-) in the intracellular. ATP:lipoate adenylyltransferase (EC 2.7.7.63), encoded by TRV_01243.
- holo-[acyl-carrier protein] + a [lipoyl-carrier protein] N6-lipoyl-L-lysine <=> Lipoyl-[acp] + apoprotein in the intracellular. lipoyl-[acp]:protein N6-lipoyltransferase (EC 2.3.1.181), encoded by TRV_03963.
- 2 5'-deoxyadenosine + 2 L-methionine zwitterion + Lipoyl-[acp] <=> 2 S-adenosyl-L-methionine + 2 a sulfur acceptor + octanoyl-[acyl-carrier protein] in the intracellular. octanoyl-[acp]:sulfur sulfurtransferase (EC 2.8.1.8), encoded by TRV_02005.
- 2 5'-deoxyadenosine + 2 L-methionine zwitterion + a [lipoyl-carrier protein] N6-lipoyl-L-lysine <=> 2 S-adenosyl-L-methionine + Protein N6-(octanoyl)lysine + 2 a sulfur acceptor in the intracellular. protein N6-(octanoyl)lysine:sulfur sulfurtransferase (EC 2.8.1.8), encoded by TRV_02005.
- apoprotein + octanoyl-[acyl-carrier protein] <=> Protein N6-(octanoyl)lysine + holo-[acyl-carrier protein] in the intracellular. octanoyl-[acp]:protein N6-octanoyltransferase (EC 2.3.1.181), encoded by TRV_03963.